UMP biosynthesis via salvage pathway in Aliidiomarina iranensis

Class: Pyrimidine metabolism. Proteins placed by automatic annotation (unreviewed entries).

Sub-pathway: UMP from uracil
Step 1 of 1: uracil phosphoribosyltransferase (EC 2.4.2.9). Genes: upp (CWE08_09145, A0A432VT17)
  UMP + diphosphate = 5-phospho-alpha-D-ribose 1-diphosphate + uracil [RHEA:13017]

Sub-pathway: UMP from uridine
Step 1 of 1: uridine/cytidine kinase (EC 2.7.1.48). Genes: CWE08_10560 (A0A432VRQ2)
  uridine + ATP = UMP + ADP + H(+) [RHEA:16825]
  cytidine + ATP = CMP + ADP + H(+) [RHEA:24674]
